Vancomycin resistance - Solidesulfovibrio carbinolicus
KEGG pathway dcb01502
Organism: Solidesulfovibrio carbinolicus (Prokaryotes > Bacteria > Thermodesulfobacteriota > Solidesulfovibrio)
Projected from a reference pathway through KEGG orthologs, so not all of it need apply to this organism.
Class: Human Diseases > Drug resistance: antimicrobial

Vancomycin (VCM) is a glycopeptide antibiotic agent that inhibits the synthesis of peptidolgycan in the production of bacterial cell walls. It is active in most Gram-positive bacteria and acts by binding to the D-Ala-D-Ala C-terminus of pentapeptide, thus blocking the addition of subunits to the peptidoglycan backbone. The resistance to VCM was first described among enterococci in the late 1980s in Europe. Subsequently, vancomycin-resistant enteococci (VRE) have been observed in many countries. The genes encoding resistance are carried on plasmids that can tranfer themselves from cell to cell and on tranponsons that can jump from plamids to the chromosome. Up to now, at least six resistance operon types are characterized, namely VanA, VanB, VanC, VanD, VanE and VanG. The VanA and VanB operons are detected on plasmids or in the chromosome, whereas the rest are found in the chromosome. In addition, Streptomyces, which is non-pathogenic, non-glycopeptide-producing actinomycete, also shows high-level resistance to VCM. In Streptomyces, novel genes (vanK and vanJ) are characterized with no counterparts found in the resistance clusters of pathogenic bacteria. The expression of vancomycin resistance pathway is induced by the VanS-VanR two component system, and D-Ala-D-Lac or D-Ala-D-Ser dipsipeptides are formed in place of D-Ala-D-Ala dipeptide. Thus, VCM cannot bind to pentadepsipeptide[D-Lac] or pentadepsipeptide[D-Ser]. The D-Ala-D-Lac variation shows high levels of resistance to VCM, especially in VanA type, wheras the D-Ala-D-Ser variation shows low levels of resistance. The modified pepidoglycan can interact with cross-linking enzymes (PBPs), thus cell wall is successfully formed.

[Genes]
C3Y92_17910: peptidase M15 [K08641; EC 3.4.13.22]
C3Y92_09720: D-alanine--D-alanine ligase [K01921; EC 6.3.2.4]
alr (C3Y92_08025): alanine racemase [K01775; EC 5.1.1.1]
C3Y92_05265: UDP-N-acetylmuramoyl-tripeptide--D-alanyl-D-alanine ligase [K01929; EC 6.3.2.10]
C3Y92_05270: phospho-N-acetylmuramoyl-pentapeptide-transferase [K01000; EC 2.7.8.13]
murG (C3Y92_05285): undecaprenyldiphospho-muramoylpentapeptide beta-N-acetylglucosaminyltransferase [K02563; EC 2.4.1.227]
